A KEGG organism pathway
Organism: Actomonas aquatica (Prokaryotes > Bacteria > Verrucomicrobiota > Actomonas)
Genes are placed on KEGG's reference pathway by orthology. The organism may not use every step.
Only part of this genome's gene assignments is listed here.

Reaction sequence 1:
1) beta-D-Glucose 6-phosphate => D-Glucono-1,5-lactone 6-phosphate. beta-D-Glucose 6-phosphate + NADP+ <=> D-Glucono-1,5-lactone 6-phosphate + NADPH + H+ (R02736, EC 1.1.1.363, 1.1.1.49). Catalysed by glucose-6-phosphate 1-dehydrogenase: zwf (K1X11_000055). Alternatively: beta-D-Glucose 6-phosphate + NAD+ <=> D-Glucono-1,5-lactone 6-phosphate + NADH + H+ (R10907, EC 1.1.1.363). Catalysed by glucose-6-phosphate 1-dehydrogenase: zwf.
2) D-Glucono-1,5-lactone 6-phosphate => 6-Phospho-D-gluconate. D-Glucono-1,5-lactone 6-phosphate + H2O <=> 6-Phospho-D-gluconate (R02035, EC 3.1.1.31). Catalysed by 6-phosphogluconolactonase: pgl (K1X11_000065); 6-phosphogluconolactonase: K1X11_001135.
3) 6-Phospho-D-gluconate => D-Ribulose 5-phosphate. 6-Phospho-D-gluconate + NADP+ <=> D-Ribulose 5-phosphate + CO2 + NADPH + H+ (R01528, EC 1.1.1.44). Catalysed by 6-phosphogluconate dehydrogenase: gndA (K1X11_015365). Alternatively: 6-Phospho-D-gluconate + NAD+ <=> D-Ribulose 5-phosphate + CO2 + NADH + H+ (R10221, EC 1.1.1.343). Catalysed by 6-phosphogluconate dehydrogenase: gndA.
4) D-Ribulose 5-phosphate <=> D-Xylulose 5-phosphate (R01529, EC 5.1.3.1). Catalysed by ribulose-phosphate 3-epimerase: rpe (K1X11_000810).
5) From the product of step 3: D-Ribulose 5-phosphate <=> D-Ribose 5-phosphate. D-Ribose 5-phosphate <=> D-Ribulose 5-phosphate (R01056, EC 5.3.1.6). Catalysed by ribose 5-phosphate isomerase B: rpiB (K1X11_008695).
6) D-Ribose 5-phosphate + D-Xylulose 5-phosphate <=> Sedoheptulose 7-phosphate + D-Glyceraldehyde 3-phosphate. Sedoheptulose 7-phosphate + D-Glyceraldehyde 3-phosphate <=> D-Ribose 5-phosphate + D-Xylulose 5-phosphate (R01641, EC 2.2.1.1). Catalysed by transketolase: K1X11_002360, K1X11_002365, tkt (K1X11_023335).
7) Sedoheptulose 7-phosphate + D-Glyceraldehyde 3-phosphate <=> D-Erythrose 4-phosphate + D-Fructose 6-phosphate (R08575, EC 2.2.1.2). Catalysed by transaldolase: K1X11_000355, tal (K1X11_010205).
8) D-Erythrose 4-phosphate + D-Xylulose 5-phosphate <=> D-Fructose 6-phosphate + D-Glyceraldehyde 3-phosphate. D-Fructose 6-phosphate + D-Glyceraldehyde 3-phosphate <=> D-Erythrose 4-phosphate + D-Xylulose 5-phosphate (R01067, EC 2.2.1.1). Catalysed by transketolase: K1X11_002360, K1X11_002365, tkt.
9) D-Fructose 6-phosphate <=> alpha-D-Glucose 6-phosphate. alpha-D-Glucose 6-phosphate <=> D-Fructose 6-phosphate (R13199, EC 5.3.1.9). Catalysed by glucose-6-phosphate isomerase: K1X11_001250.
10) alpha-D-Glucose 6-phosphate <=> beta-D-Glucose 6-phosphate (R02739, EC 5.3.1.9). Catalysed by glucose-6-phosphate isomerase: K1X11_001250.

Reaction sequence 2 (genes listed for only part of it):
1) D-Ribulose 5-phosphate + Formaldehyde <=> D-arabino-Hex-3-ulose 6-phosphate. Reaction R05338.
2) D-arabino-Hex-3-ulose 6-phosphate <=> D-Fructose 6-phosphate. Reaction R05339.
3) D-Fructose 6-phosphate => D-Fructose 1,6-bisphosphate. ATP + D-Fructose 6-phosphate <=> ADP + D-Fructose 1,6-bisphosphate (R00756, EC 2.7.1.11). Catalysed by ATP-dependent phosphofructokinase / diphosphate-dependent phosphofructokinase: K1X11_003185, K1X11_016690.
4) D-Fructose 1,6-bisphosphate <=> D-Glyceraldehyde 3-phosphate. D-Fructose 1,6-bisphosphate <=> Glycerone phosphate + D-Glyceraldehyde 3-phosphate (R01068, EC 4.1.2.13). Catalysed by fructose-bisphosphate aldolase, class II: K1X11_001180.

Further reactions:
* D-Ribose 5-phosphate <=> 5-Phospho-alpha-D-ribose 1-diphosphate. ATP + D-Ribose 5-phosphate <=> AMP + 5-Phospho-alpha-D-ribose 1-diphosphate (R01049, EC 2.7.6.1). Catalysed by ribose-phosphate pyrophosphokinase: K1X11_022690.
* D-Fructose 6-phosphate <=> D-Fructose 1,6-bisphosphate. Diphosphate + D-Fructose 6-phosphate <=> Orthophosphate + D-Fructose 1,6-bisphosphate (R00764, EC 2.7.1.90). Catalysed by diphosphate-dependent phosphofructokinase: K1X11_020560; ATP-dependent phosphofructokinase / diphosphate-dependent phosphofructokinase: K1X11_003185, K1X11_016690.
* alpha-D-Glucose 6-phosphate <=> beta-D-Fructose 6-phosphate (R02740, EC 5.3.1.9). Catalysed by glucose-6-phosphate isomerase: K1X11_001250.
* D-Gluconic acid => 6-Phospho-D-gluconate. ATP + D-Gluconic acid <=> ADP + 6-Phospho-D-gluconate (R01737, EC 2.7.1.12). Catalysed by gluconokinase: K1X11_012295.
* D-Glucono-1,5-lactone => D-Gluconic acid. D-Glucono-1,5-lactone + H2O <=> D-Gluconic acid (R01519, EC 3.1.1.17). Catalysed by gluconolactonase: K1X11_015910.
* alpha-D-Ribose 1-phosphate <=> D-Ribose 5-phosphate (R01057, EC 5.4.2.2). Catalysed by phosphoglucomutase: K1X11_004045.
* 2-Deoxy-D-ribose 5-phosphate <=> D-Glyceraldehyde 3-phosphate. 2-Deoxy-D-ribose 5-phosphate <=> D-Glyceraldehyde 3-phosphate + Acetaldehyde (R01066, EC 4.1.2.4). Catalysed by deoxyribose-phosphate aldolase: deoC (K1X11_012655).

The pathway described above: Pentose phosphate pathway - Actomonas aquatica
KEGG pathway aaqw00030
Class: Metabolism > Carbohydrate metabolism

Modules complete in this genome:
* Pentose phosphate pathway (Pentose phosphate cycle) (M00004)
* PRPP biosynthesis, ribose-5P => PRPP (M00005)
* Pentose phosphate pathway, oxidative phase, glucose-6P => ribulose-5P (M00006)
* Pentose phosphate pathway, non-oxidative phase, fructose-6P => ribose-5P (M00007)
